Organism: Homo sapiens

Predicted complexes listed under this subunit:
1. CCDC125, [this subunit] [hu.MAP3]

Subunit: LURAP1